A KEGG organism pathway
Organism: Kineococcus radiotolerans (Prokaryotes > Bacteria > Actinomycetota > Kineococcus)
Derived from the reference map by orthology, which does not show that the pathway is active here.

Genes:
- Krad_3233: phospho-2-dehydro-3-deoxyheptonate aldolase [K01626; EC 2.5.1.54]
- Krad_1199: glutamine amidotransferase class-I [K13063; EC 2.6.1.86]
- Krad_1020: two component transcriptional regulator, winged helix family [K07667]
- Krad_2957: Extracellular ligand-binding receptor [K01999]
- Krad_2956: inner-membrane translocator [K01997]
- Krad_2955: inner-membrane translocator [K01998]
- Krad_2954: ABC transporter related [K01995]
- Krad_2953: ABC transporter related [K01996]
- Krad_3241: AMP-dependent synthetase and ligase [K01897; EC 6.2.1.3]
- Krad_3506: AMP-dependent synthetase and ligase [K01897; EC 6.2.1.3]
- Krad_0424: putative transcriptional regulator, Crp/Fnr family [K10914]
- Krad_0125: GTP cyclohydrolase II [K01497; EC 3.5.4.25]
- Krad_0126: riboflavin biosynthesis protein RibD [K11752; EC 3.5.4.26, 1.1.1.193]
- Krad_1125: 4-phytase [K15580]
- Krad_1126: binding-protein-dependent transport systems inner membrane component [K15581]
- Krad_1127: binding-protein-dependent transport systems inner membrane component [K15582]
- Krad_1128: ABC transporter related [K10823, K15583]
- Krad_0145: extracellular solute-binding protein family 5 [K02035]
- Krad_0939: extracellular solute-binding protein family 5 [K02035]
- Krad_2173: extracellular solute-binding protein family 5 [K02035]
- Krad_2749: extracellular solute-binding protein family 5 [K02035]
- Krad_2998: extracellular solute-binding protein family 5 [K02035]
- Krad_3863: extracellular solute-binding protein family 5 [K02035]
- Krad_0146: binding-protein-dependent transport systems inner membrane component [K02033]
- Krad_0940: binding-protein-dependent transport systems inner membrane component [K02033]
- Krad_2172: binding-protein-dependent transport systems inner membrane component [K02033]
- Krad_2748: binding-protein-dependent transport systems inner membrane component [K02033]
- Krad_2997: binding-protein-dependent transport systems inner membrane component [K02033]
- Krad_3862: binding-protein-dependent transport systems inner membrane component [K02033]
- Krad_0147: binding-protein-dependent transport systems inner membrane component [K02034]
- Krad_0941: binding-protein-dependent transport systems inner membrane component [K02034]
- Krad_2171: binding-protein-dependent transport systems inner membrane component [K02034]
- Krad_2747: binding-protein-dependent transport systems inner membrane component [K02034]
- Krad_2996: binding-protein-dependent transport systems inner membrane component [K02034]
- Krad_3861: binding-protein-dependent transport systems inner membrane component [K02034]
- Krad_0149: ABC transporter related [K02031]
- Krad_0942: ABC transporter related [K02031]
- Krad_2170: ABC transporter related [K02031]
- Krad_2746: ABC transporter related [K02031]
- Krad_2995: oligopeptide/dipeptide ABC transporter, ATPase subunit [K02031]
- Krad_3860: oligopeptide/dipeptide ABC transporter, ATPase subunit [K02031]
- Krad_2994: oligopeptide/dipeptide ABC transporter, ATPase subunit [K02032]
- Krad_3859: oligopeptide/dipeptide ABC transporter, ATPase subunit [K02032]
- Krad_3941: 60 kDa inner membrane insertion protein [K03217]
- Krad_4510: 60 kDa inner membrane insertion protein [K03217]
- Krad_0674: preprotein translocase, SecE subunit [K03073]
- Krad_2928: preprotein translocase, SecG subunit [K03075]
- Krad_0708: preprotein translocase, SecY subunit [K03076]
- Krad_3052: preprotein translocase, YajC subunit [K03210]
- Krad_3807: preprotein translocase, SecA subunit [K03070; EC 7.4.2.8]
- Krad_1392: signal recognition particle-docking protein FtsY [K03110]
- Krad_1396: signal recognition particle protein [K03106; EC 3.6.5.4]

This pathway is Quorum sensing - Kineococcus radiotolerans.
KEGG pathway kra02024
Class: Cellular Processes > Cellular community - prokaryotes
